Regulon: Aqcoe5G338800 targets
Species: Aquilegia coerulea
Database: PlantRegMap
Method: promoter scan with the factor's binding motif, no further support

Genes with the motif in their promoter (237):
Aqcoe7G348100, Aqcoe2G136400, Aqcoe7G053700, Aqcoe3G369800, Aqcoe1G019200, Aqcoe2G197900, Aqcoe7G402600, Aqcoe1G255000, Aqcoe2G305900, Aqcoe5G140100, Aqcoe0680s0001, Aqcoe2G376600, Aqcoe1G220800, Aqcoe7G153900, Aqcoe1G502400, Aqcoe5G477300, Aqcoe2G020600, Aqcoe6G010800, Aqcoe7G064200, Aqcoe6G124200, Aqcoe5G396700, Aqcoe4G050500, Aqcoe6G042900, Aqcoe2G166800, Aqcoe5G125000,
Aqcoe3G020900, Aqcoe1G080900, Aqcoe7G005100, Aqcoe7G086600, Aqcoe6G134000, Aqcoe3G108400, Aqcoe4G309900, Aqcoe3G085200, Aqcoe3G061700, Aqcoe5G090800, Aqcoe4G221100, Aqcoe1G422300, Aqcoe2G250600, Aqcoe4G258400, Aqcoe3G239800, Aqcoe5G248300, Aqcoe1G459100, Aqcoe3G002500, Aqcoe4G080600, Aqcoe6G071000, Aqcoe2G269200, Aqcoe6G235700, Aqcoe4G121300, Aqcoe7G088000, Aqcoe2G353700,
Aqcoe7G229800, Aqcoe5G250500, Aqcoe1G385800, Aqcoe5G036800, Aqcoe5G162600, Aqcoe6G081700, Aqcoe3G430600, Aqcoe5G060200, Aqcoe7G006600, Aqcoe2G074600, Aqcoe1G021600, Aqcoe2G404300, Aqcoe1G004000, Aqcoe5G378400, Aqcoe3G118700, Aqcoe2G181800, Aqcoe4G196100, Aqcoe6G012300, Aqcoe7G171900, Aqcoe1G040700, Aqcoe5G262900, Aqcoe3G106000, Aqcoe3G130900, Aqcoe7G381000, Aqcoe5G059500,
Aqcoe6G231500, Aqcoe1G071200, Aqcoe3G020800, Aqcoe7G214700, Aqcoe1G092400, Aqcoe2G211800, Aqcoe5G215100, Aqcoe5G377300, Aqcoe3G061600, Aqcoe3G245500, Aqcoe6G174400, Aqcoe2G137800, Aqcoe6G006100, Aqcoe7G148900, Aqcoe5G344200, Aqcoe1G190700, Aqcoe2G203500, Aqcoe6G315300, Aqcoe5G233300, Aqcoe4G176800, Aqcoe1G101100, Aqcoe1G206100, Aqcoe1G125900, Aqcoe5G012700, Aqcoe3G159700,
Aqcoe1G113800, Aqcoe3G404300, Aqcoe2G296300, Aqcoe3G419200, Aqcoe1G396900, Aqcoe1G484500, Aqcoe5G073800, Aqcoe2G271300, Aqcoe5G403100, Aqcoe6G156100, Aqcoe3G057000, Aqcoe7G112400, Aqcoe2G102100, Aqcoe7G069200, Aqcoe3G363300, Aqcoe7G198400, Aqcoe3G320900, Aqcoe3G151900, Aqcoe1G060700, Aqcoe1G080400, Aqcoe6G111500, Aqcoe7G223000, Aqcoe4G140200, Aqcoe1G258200, Aqcoe2G214300,
Aqcoe5G344800, Aqcoe2G149500, Aqcoe5G101900, Aqcoe2G288200, Aqcoe2G245300, Aqcoe2G035100, Aqcoe1G259300, Aqcoe5G101000, Aqcoe6G167500, Aqcoe1G482400, Aqcoe2G062900, Aqcoe2G180000, Aqcoe1G169900, Aqcoe0008s0002, Aqcoe5G040700, Aqcoe7G183600, Aqcoe5G451900, Aqcoe2G106200, Aqcoe2G414100, Aqcoe7G167200, Aqcoe3G252100, Aqcoe4G195900, Aqcoe1G280000, Aqcoe6G258700, Aqcoe4G311600,
Aqcoe4G195200, Aqcoe7G420600, Aqcoe5G471700, Aqcoe3G089300, Aqcoe5G102000, Aqcoe5G086100, Aqcoe3G173000, Aqcoe1G388100, Aqcoe4G263100, Aqcoe2G156500, Aqcoe4G185200, Aqcoe2G326100, Aqcoe3G093700, Aqcoe2G252400, Aqcoe1G431800, Aqcoe3G427500, Aqcoe4G014000, Aqcoe1G487600, Aqcoe3G158900, Aqcoe3G024900, Aqcoe1G056900, Aqcoe1G102500, Aqcoe7G332400, Aqcoe7G416400, Aqcoe5G467400,
Aqcoe3G292400, Aqcoe4G121500, Aqcoe1G252800, Aqcoe1G168100, Aqcoe1G237800, Aqcoe2G185800, Aqcoe5G418200, Aqcoe6G265400, Aqcoe2G011200, Aqcoe5G031800, Aqcoe3G089200, Aqcoe3G391900, Aqcoe4G142900, Aqcoe5G021900, Aqcoe1G063700, Aqcoe3G367700, Aqcoe2G026600, Aqcoe5G058300, Aqcoe7G054700, Aqcoe7G307600, Aqcoe0103s0002, Aqcoe1G168200, Aqcoe5G233100, Aqcoe1G388000, Aqcoe5G413600,
Aqcoe5G202500, Aqcoe2G155500, Aqcoe3G016600, Aqcoe6G090900, Aqcoe3G369700, Aqcoe6G043200, Aqcoe1G162200, Aqcoe1G372000, Aqcoe4G150600, Aqcoe4G133300, Aqcoe5G330400, Aqcoe7G240100, Aqcoe6G117200, Aqcoe7G351100, Aqcoe6G307700, Aqcoe7G229700, Aqcoe5G213000, Aqcoe7G183800, Aqcoe1G292800, Aqcoe7G204900, Aqcoe1G146300, Aqcoe3G261400, Aqcoe2G025600, Aqcoe1G357300, Aqcoe4G144400,
Aqcoe4G117100, Aqcoe2G068400, Aqcoe6G086600, Aqcoe7G061300, Aqcoe3G121700, Aqcoe5G086000, Aqcoe7G295000, Aqcoe6G086500, Aqcoe1G113900, Aqcoe4G047300, Aqcoe7G277900, Aqcoe5G174900
